Organism: Danio rerio

Ligands in cell-cell communication lists:
rtn4a: listed by ConnectomeDB2025; inferred from the human pair; PMID 15694322

Receptor: tnfrsf19